Organism: Physcomitrium patens
Source: MapMan bin assignment (PLAZA 5.0)

Genes assigned to this bin (1):
- LOC112283457 (acetylornithine deacetylase)

MapMan bin: Amino acid metabolism > biosynthesis > glutamate family > glutamate-derived amino acids > ornithine > N2-acetylornithine deacetylase
Identifier: 4.1.1.1.1.6
Parent bin: Amino acid metabolism > biosynthesis > glutamate family > glutamate-derived amino acids > ornithine
